FAD biosynthesis in Hymenobacter chitinivorans DSM 11115

Class: Cofactor biosynthesis. Proteins placed by automatic annotation (unreviewed entries).

Sub-pathway: FAD from FMN
Step 1 of 1: FAD synthase (EC 2.7.7.2); riboflavin kinase (EC 2.7.1.26). Genes: CLV45_4700 (A0A2M9AQN8)
  FMN + ATP + H(+) = FAD + diphosphate [RHEA:17237]
  riboflavin + ATP = FMN + ADP + H(+) [RHEA:14357]
